Pyrroloquinoline quinone biosynthesis in Streptomyces himalayensis subsp. aureolus

Class: Cofactor biosynthesis. Proteins placed by automatic annotation (unreviewed entries).

Member: pyrroloquinoline-quinone synthase (EC 1.3.3.11). Genes: pqqC (H1V43_06175, A0A7W2CXL3)
  6-(2-amino-2-carboxyethyl)-7,8-dioxo-1,2,3,4,7,8-hexahydroquinoline-2,4-dicarboxylate + 3 O2 = pyrroloquinoline quinone + 2 H2O2 + 2 H2O + H(+) [RHEA:10692]
Member: PqqA peptide cyclase (EC 1.21.98.4). Genes: pqqE (H1V43_06165, A0A7W2HEK0)
  [PQQ precursor protein] + S-adenosyl-L-methionine = E-Y cross-linked-[PQQ precursor protein] + 5'-deoxyadenosine + L-methionine + H(+) [RHEA:56836]
Other members. Genes: pqqB (H1V43_06180, A0A7W2CXK4), pqqD (H1V43_06170, A0A7W2CXM7), pqqA (H1V43_06185, A0A7W2CXN2)
